A KEGG organism pathway
Organism: Stenotrophomonas cyclobalanopsidis (Prokaryotes > Bacteria > other Gammaproteobacteria > Stenotrophomonas)
Projected from a reference pathway through KEGG orthologs, so not all of it need apply to this organism.
Only part of this genome's gene assignments is listed here.

[Reaction sequence 1]
1. Oxaloacetate + Propanoyl-CoA <=> 2-Methylcitrate. 2-Methylcitrate + CoA <=> Propanoyl-CoA + Oxaloacetate + H2O (R00931, EC 2.3.3.5). Catalysed by 2-methylcitrate synthase: prpC (AB1723_09910).
2. 2-Methylcitrate => 2-Methyl-trans-aconitate. 2-Methylcitrate <=> 2-Methyl-trans-aconitate + H2O (R11263, EC 4.2.1.117). Catalysed by 2-methylcitrate dehydratase (2-methyl-trans-aconitate forming): acnD (AB1723_09905).
3. 2-Methyl-trans-aconitate <=> (Z)-But-2-ene-1,2,3-tricarboxylate (R11264, EC 5.3.3.-). Catalysed by 2-methylaconitate isomerase: prpF (AB1723_09890).
4. (Z)-But-2-ene-1,2,3-tricarboxylate <=> (2S,3R)-3-Hydroxybutane-1,2,3-tricarboxylate. (2S,3R)-3-Hydroxybutane-1,2,3-tricarboxylate <=> (Z)-But-2-ene-1,2,3-tricarboxylate + H2O (R04425, EC 4.2.1.99). Catalysed by aconitate hydratase 2 / 2-methylisocitrate dehydratase: acnB (AB1723_05105); aconitate hydratase A / 2-methylisocitrate dehydratase: acnA (AB1723_05070).
5. (2S,3R)-3-Hydroxybutane-1,2,3-tricarboxylate <=> Succinate. (2S,3R)-3-Hydroxybutane-1,2,3-tricarboxylate <=> Pyruvate + Succinate (R00409, EC 4.1.3.30). Catalysed by isocitrate/methylisocitrate lyase: aceA (AB1723_16410); methylisocitrate lyase: prpB (AB1723_09915).
6. Succinate => Fumarate. Quinone + Succinate <=> Hydroquinone + Fumarate (R02164, EC 1.3.5.1). Catalysed by succinate dehydrogenase flavoprotein subunit: sdhA (AB1723_03760); succinate dehydrogenase cytochrome b subunit: sdhC (AB1723_03750); succinate dehydrogenase membrane anchor subunit: sdhD (AB1723_03755).
7. Fumarate => (S)-Malate. (S)-Malate <=> Fumarate + H2O (R01082, EC 4.2.1.2). Catalysed by fumarate hydratase, class I: AB1723_07915.
8. (S)-Malate => Oxaloacetate. (S)-Malate + Quinone <=> Oxaloacetate + Hydroquinone (R00361, EC 1.1.5.4). Catalysed by malate dehydrogenase (quinone): mqo (AB1723_01500).

[Further reactions]
Propanoyl-CoA <=> Propionyladenylate. Propionyladenylate + CoA <=> AMP + Propanoyl-CoA (R00926, EC 6.2.1.1, 6.2.1.17). Catalysed by acetyl-CoA synthetase: AB1723_13950; propionyl-CoA synthetase: prpE (AB1723_00260).
Propionyladenylate <=> Propanoate. ATP + Propanoate <=> Diphosphate + Propionyladenylate (R01354, EC 6.2.1.1, 6.2.1.17). Catalysed by acetyl-CoA synthetase: AB1723_13950; propionyl-CoA synthetase: prpE.
Thiamin diphosphate + 2-Oxobutanoate => 2-(alpha-Hydroxypropyl)thiamine diphosphate. 2-Oxobutanoate + Thiamin diphosphate <=> 2-(alpha-Hydroxypropyl)thiamine diphosphate + CO2 (R10996, EC 1.2.4.4). Catalysed by 2-oxoisovalerate dehydrogenase E1 component subunit alpha: pdhA (AB1723_13520).
2-(alpha-Hydroxypropyl)thiamine diphosphate + Enzyme N6-(lipoyl)lysine <=> Enzyme N6-(S-propyldihydrolipoyl)lysine + Thiamin diphosphate (R10997, EC 1.2.4.4). Catalysed by 2-oxoisovalerate dehydrogenase E1 component subunit alpha: pdhA.
Enzyme N6-(dihydrolipoyl)lysine => Enzyme N6-(lipoyl)lysine. Enzyme N6-(dihydrolipoyl)lysine + NAD+ <=> Enzyme N6-(lipoyl)lysine + NADH + H+ (R07618, EC 1.8.1.4). Catalysed by dihydrolipoyl dehydrogenase: lpdA (AB1723_12390), AB1723_17550.
Acetyl-CoA => Malonyl-CoA. ATP + Acetyl-CoA + HCO3- <=> ADP + Orthophosphate + Malonyl-CoA (R00742, EC 6.4.1.2). Catalysed by acetyl-CoA carboxylase, biotin carboxylase subunit: accC (AB1723_12930); acetyl-CoA carboxylase carboxyl transferase subunit beta: accD (AB1723_08840); acetyl-CoA carboxylase biotin carboxyl carrier protein: accB (AB1723_12925).
Succinate <=> Succinyl-CoA. ATP + Succinate + CoA <=> ADP + Orthophosphate + Succinyl-CoA (R00405, EC 6.2.1.5). Catalysed by succinyl-CoA synthetase alpha subunit: sucD (AB1723_10640); succinyl-CoA synthetase beta subunit: sucC (AB1723_10645).

The pathway described above: Propanoate metabolism - Stenotrophomonas cyclobalanopsidis
KEGG pathway scyc00640
Class: Metabolism > Carbohydrate metabolism

[Modules complete in this genome]
Methylcitrate cycle (M00982)
